One subsystem of 357240.5 (emmamglass/ProbioticsAndWomensHealth), a genome-scale metabolic model of Franconibacter helveticus: 13 reactions and 12 genes.
The model file names no subsystems; reactions are grouped by the subsystem or pathway that their identifiers have in BiGG, VMH, KEGG or MetaCyc, so a group may be only a fragment of its pathway.
The model names genes by KEGG entries, such as clap:NCTC11466_03796. These are probably homologs, not this organism's own genes.

1. 6-Methylthiopurine 5'-Monophosphate Ribonucleotide:Diphosphate Phospho-D-Ribosyltransferase, EC 2.4.2.8
   PRPP + 6-Methylmercaptopurine ⇌ 6-Methylthioinosine-5'-monophosphate + PPi + H+  (cytosol)
   Genes: clap:NCTC11466_03796

2. 6-Thioinosine 5'-Monophosphate:Diphosphate Phospho-D-Ribosyltransferase, EC 2.4.2.8
   Mercaptopurine + PRPP ⇌ 6-Thioinosine 5'-monophosphate + PPi + H+  (cytosol)
   Genes: clap:NCTC11466_03796

3. 6-thioinosine 5'-monophosphate:NAD+ oxidoreductase, EC 1.1.1.205
   H2O + NAD + 6-Thioinosine 5'-monophosphate ⇌ 6-Thioxanthine 5'-monophosphate + NADH + H+  (cytosol)
   Genes: cdm:AFK67_15080 or cmb:CSW64_13695 or cag:Cagg_3391

4. 6-Thioxanthine 5'-Monophosphate:L-Glutamine Amido-Ligase (Amp-Forming), EC 6.3.5.2
   6-Thioxanthine 5'-monophosphate + H2O + ATP + L-Glutamine ⇌ 6-Thioguanosine monophosphate + PPi + AMP + L-Glutamate + 3 H+  (cytosol)
   Genes: ahn:NCTC12129_01321

5. 6-Thioguanosine Monophosphate:Diphosphate Phospho-D-Ribosyltransferase, EC 2.4.2.8
   Thioguanine + PRPP ⇌ 6-Thioguanosine monophosphate + PPi + H+  (cytosol)
   Genes: clap:NCTC11466_03796

6. 5'-deoxy-5-fluorouridine:phosphate deoxy-alpha-D-ribosyltransferase, EC 2.4.2.4
   5-FU + 5-Deoxyribose-1-phosphate → Doxifluridine + Phosphate  (cytosol)
   Genes: eco:b4382

7. 5'-deoxy-5-fluorocytidine aminohydrolase, EC 3.5.4.5
   5'-Deoxy-5-fluorocytidine + H2O + H+ ⇌ Doxifluridine + NH3  (cytosol)
   Genes: cdm:AFK67_13520 or dau:Daud_2046

8. 5-fluorodeoxyuridine:phosphate deoxy-alpha-D-ribosyltransferase, EC 2.4.2.4
   deoxyribose-1-phosphate + 5-FU → Floxuridine + Phosphate  (cytosol)
   Genes: eco:b4382

9. ATP:5-fluorodeoxyuridine 5'-phosphotransferase, EC 2.7.1.21
   ATP + Floxuridine ⇌ 5-Fluorodeoxyuridine monophosphate + ADP + H+  (cytosol)
   Genes: caf:AL524_14040

10. acetyl-CoA:acetylhydrazine N-acetyltransferase, EC 2.3.1.5
   Acetylhydrazine + Acetyl-CoA → Diacetylhydrazine + CoA  (cytosol)
   Genes: adi:B5T_00427

11. acetyl-CoA: isoniazid N-acetyltransferase, EC 2.3.1.5
   Isoniazid + Acetyl-CoA → N-Acetylisoniazid + CoA  (cytosol)
   Genes: adi:B5T_00427

12. 5-fluorouridine:phosphate alpha-D-ribosyltransferase, EC 2.4.2.3
   Ribose 1-phosphate + 5-FU → 5-Fluorouridine + Phosphate  (cytosol)
   Genes: cama:F384_20765

13. ATP:5-fluorouridine 5'-phosphotransferase, EC 2.7.1.48
   5-Fluorouridine + ATP ⇌ 5-Fluorouridine monophosphate + ADP + H+  (cytosol)
   Genes: esa:ESA_01152

Subsystem: Drug metabolism - other enzymes